GMP biosynthesis in Thiemannella venezuelensis

Class: Purine metabolism. Proteins placed by automatic annotation (unreviewed entries).

Sub-pathway: GMP from XMP (L-Gln route)
Step 1 of 1: GMP synthase (glutamine-hydrolyzing) (EC 6.3.5.2). Genes: guaA (FHS22_003244, A0A841CZX5)
  XMP + L-glutamine + ATP + H2O = GMP + L-glutamate + AMP + diphosphate + 2 H(+) [RHEA:11680]
